Biotin biosynthesis in Altererythrobacter xiamenensis

Class: Cofactor biosynthesis. Proteins placed by automatic annotation (unreviewed entries).

Sub-pathway: biotin from 7,8-diaminononanoate
Step 2 of 2: biotin synthase (EC 2.8.1.6). Genes: bioB (SAMN06297468_2468, A0A1Y6FHL3)
  (4R,5S)-dethiobiotin + (sulfur carrier)-SH + 2 reduced [2Fe-2S]-[ferredoxin] + 2 S-adenosyl-L-methionine = (sulfur carrier)-H + biotin + 2 5'-deoxyadenosine + 2 L-methionine + 2 oxidized [2Fe-2S]-[ferredoxin] [RHEA:22060]
